Abscisic acid (ABA) mediated signaling

Organism: Citrus clementina
Source: Plant Reactome R-CCL-3899351; GO: abscisic acid-activated signaling pathway (GO:0009738)

Inferred computationally, by protein orthology, from the curated rice pathway; names of forms and residue numbers follow that pathway's proteins.

Parent pathway: ABA biosynthesis and mediated signaling; Response to Drought; HSFA7/ HSFA6B-regulatory network-induced by drought and ABA.; Response to salinity

Steps (the source gives no order; links and order are inferred where one step's product is used by another):

Reaction 1: SnRK2 + ATP => phospho-SnRK2 + ADP
Equation: ATP + Homologues of SnRK2-like => ADP + Homologues of phospho-SnRK2 like
Location: cytosol
Catalysed by: Homologues of SnRK2-like, protein kinase activity
Where:
  Homologues of SnRK2-like = any of LOC18035057, LOC18036366
  Homologues of phospho-SnRK2 like = any of phospho-CICLE_v10028703mg (LOC18035057), phospho-CICLE_v10025916mg (LOC18036366)
  phospho-CICLE_v10028703mg (LOC18035057): with phosphorylated residue
  phospho-CICLE_v10025916mg (LOC18036366): with phosphorylated residue
Followed by: step 3

Reaction 2: CPK6-like + 6 Ca++ -> activated CPK6-like
Equation: 4 Ca2+ + LOC18033709 => Activated CPK6 like
Location: cytosol
Inhibitors (-): PP2C
Where:
  Activated CPK6 like = complex of 4 Ca2+, LOC18033709
  PP2C = any of Homologues of PP2C-30, Homologues of PP2C-like
  Homologues of PP2C-30 = any of LOC18034994, LOC18043434
  Homologues of PP2C-like = any of LOC18037418, CICLE_v100086101mg, LOC18055755
Followed by: step 3

Reaction 3: SLAC1-like + ATP => phospho-SLAC1-like + ATP
Equation: ATP [cytosol] + LOC18047919 [plasma membrane] => ADP [cytosol] + phospho-CICLE_v10019450mg (LOC18047919) [plasma membrane]
Catalysed by: Homologues of phospho-SnRK2 like [cytosol], protein kinase activity
Activated by: Activated CPK6 like [cytosol]
Where:
  phospho-CICLE_v10019450mg (LOC18047919): with phosphorylated residue

Reaction 4: PP2C and SAPK8 form an PP2C:SAPK8 complex
Equation: PP2C + Homologues of SnRK2-like => PP2C:SnRK2 heterodimer
Location: cytosol
Where:
  PP2C:SnRK2 heterodimer = complex of PP2C, Homologues of SnRK2-like

Reaction 5: KAT1-like + ATP -> phospho-KAT1-like + ADP
Equation: LOC18050714 [plasma membrane] + ATP [cytosol] => ADP [cytosol] + phospho-CICLE_v10014336mg (LOC18050714) [plasma membrane]
Where:
  phospho-CICLE_v10014336mg (LOC18050714): with phosphorylated residue

Members (10): CICLE_v100086101mg, LOC18033709, LOC18034994, LOC18035057, LOC18036366, LOC18037418, LOC18043434, LOC18047919, LOC18050714, LOC18055755